MapMan bin: RNA processing > pre-mRNA splicing > U2-type-intron-specific major spliceosome > U5 small nuclear ribonucleoprotein particle (snRNP) > protein factor (PRPF8/SUS2)
Species: Fragaria vesca
Database: MapMan bin assignment (PLAZA 5.0)
Identifier: 16.2.1.4.4
Parent bin: RNA processing > pre-mRNA splicing > U2-type-intron-specific major spliceosome > U5 small nuclear ribonucleoprotein particle (snRNP)

Genes assigned to this bin (2):
- FvH4_6g29610
- FvH4_6g43880
